Organism: Verticillium dahliae VdLs.17. Proteins placed by automatic annotation (unreviewed entries).

Sub-pathway: chorismate from D-erythrose 4-phosphate and phosphoenolpyruvate
Step 1 of 7: 3-deoxy-7-phosphoheptulonate synthase (EC 2.5.1.54). Genes: VDAG_06820 (G2X9I8)
  D-erythrose 4-phosphate + phosphoenolpyruvate + H2O = 7-phospho-2-dehydro-3-deoxy-D-arabino-heptonate + phosphate [RHEA:14717]
Step 6 of 7: 3-phosphoshikimate 1-carboxyvinyltransferase (EC 2.5.1.19); 3-dehydroquinate synthase (EC 4.2.3.4); 3-dehydroquinate dehydratase (EC 4.2.1.10); shikimate dehydrogenase (NADP(+)) (EC 1.1.1.25); shikimate kinase (EC 2.7.1.71). Genes: VDAG_10038 (G2XIQ6)
  3-phosphoshikimate + phosphoenolpyruvate = 5-O-(1-carboxyvinyl)-3-phosphoshikimate + phosphate [RHEA:21256]
  7-phospho-2-dehydro-3-deoxy-D-arabino-heptonate = 3-dehydroquinate + phosphate [RHEA:21968]
  3-dehydroquinate = 3-dehydroshikimate + H2O [RHEA:21096]
  shikimate + NADP(+) = 3-dehydroshikimate + NADPH + H(+) [RHEA:17737]
  shikimate + ATP = 3-phosphoshikimate + ADP + H(+) [RHEA:13121]

Pathway: chorismate biosynthesis (metabolic intermediate biosynthesis) in Verticillium dahliae VdLs.17.
